# Fatty acid biosynthesis - Theileria orientalis
KEGG pathway tot00061
Organism: Theileria orientalis (Eukaryotes > Protists > Alveolates > Apicomplexans)
The steps and any description are KEGG's general ones. This genome's genes are matched to them by orthology.
Class: Metabolism > Lipid metabolism

Reactions:
Hexadecanoic acid => Palmitoyl-CoA. ATP + Hexadecanoic acid + CoA <=> AMP + Palmitoyl-CoA + Diphosphate (R01280, EC 6.2.1.3). Catalysed by long-chain-fatty-acid---CoA ligase: TOT_010000488, TOT_010001210, TOT_020000093.
Long-chain fatty acid => Long-chain acyl-CoA. ATP + Long-chain fatty acid + CoA <=> AMP + Diphosphate + Long-chain acyl-CoA (R00390, EC 6.2.1.3). Catalysed by long-chain-fatty-acid---CoA ligase: TOT_010000488, TOT_010001210, TOT_020000093.

Modules complete in this genome:
beta-Oxidation, acyl-CoA synthesis (M00086)
